MapMan bin: Carbohydrate metabolism > sucrose metabolism > degradation > fructose kinase
Species: Oryza sativa Japonica Group
Database: MapMan bin assignment (MapMan store resource 541)
Identifier: 3.1.4.4
Parent bin: Carbohydrate metabolism > sucrose metabolism > degradation

Genes assigned to this bin (3):
- LOC4324962 (fructokinase-1-like)
- LOC4340579 (probable fructokinase-6, chloroplastic)
- LOC4344497 (fructokinase-2-like)
